Malonyl-CoA biosynthesis in Rhodomicrobium vannielii ATCC 17100

Class: Lipid metabolism. Proteins placed by automatic annotation (unreviewed entries).

Sub-pathway: malonyl-CoA from acetyl-CoA
Step 1 of 1: biotin carboxylase (EC 6.3.4.14). Genes: Rvan_3420 (E3I3F3)
  N(6)-biotinyl-L-lysyl-[protein] + hydrogencarbonate + ATP = N(6)-carboxybiotinyl-L-lysyl-[protein] + ADP + phosphate + H(+) [RHEA:13501]
Step 1 of 1: acetyl-CoA carboxytransferase (EC 2.1.3.15). Genes: accD (Rvan_0905, E3I1W2), accA (Rvan_1611, E3I8F4)
  N(6)-carboxybiotinyl-L-lysyl-[protein] + acetyl-CoA = N(6)-biotinyl-L-lysyl-[protein] + malonyl-CoA [RHEA:54728]
